Organism: Olea europaea
Source: MapMan bin assignment (PLAZA 5.0)

Genes assigned to this bin (4):
Oeu062613.1, Oeu007631.2, Oeu042915.1, Oeu007632.1

MapMan bin: External stimuli response > pathogen > effector-triggered immunity (ETI) network > regulatory protein (NDR1)
Identifier: 26.9.2.3
Parent bin: External stimuli response > pathogen > effector-triggered immunity (ETI) network
